Organism: Oryza sativa Kitaake
Source: MapMan bin assignment (PLAZA 5.0)

Genes assigned to this bin (9):
OsKitaake11g114300, OsKitaake02g094600, OsKitaake07g193500, OsKitaake11g003000, OsKitaake04g077400, OsKitaake05g131300, OsKitaake02g166700, OsKitaake12g006500, OsKitaake08g201600

MapMan bin: Protein modification > phosphorylation > protein serine/threonine phosphatase superfamily > PPM/PP2C Mn/Mg-dependent phosphatase families > clade E phosphatase
Identifier: 18.4.25.2.5
Parent bin: Protein modification > phosphorylation > protein serine/threonine phosphatase superfamily > PPM/PP2C Mn/Mg-dependent phosphatase families
